Pathway: Protein export - Paraburkholderia phenoliruptrix
KEGG pathway bpx03060
Organism: Paraburkholderia phenoliruptrix (Prokaryotes > Bacteria > Betaproteobacteria > Paraburkholderia)
The steps and any description are KEGG's general ones. This genome's genes are matched to them by orthology.
Class: Genetic Information Processing > Folding, sorting and degradation

[Genes]
- BUPH_06351: preprotein translocase subunit SecY [K03076]
- BUPH_06382: preprotein translocase subunit SecE [K03073]
- BUPH_05160: preprotein translocase subunit SecG [K03075]
- BUPH_04307: preprotein translocase subunit SecD [K03072]
- BUPH_04306: preprotein translocase subunit SecF [K03074]
- BUPH_04308: preprotein translocase subunit YajC [K03210]
- BUPH_03915: preprotein translocase subunit YidC [K03217]
- BUPH_03628: preprotein translocase subunit SecA [K03070; EC 7.4.2.8]
- BUPH_04158: preprotein translocase subunit SecB [K03071]
- BUPH_03608: signal recognition particle subunit SRP54 [K03106; EC 3.6.5.4]
- BUPH_04191: fused signal recognition particle receptor [K03110]
- BUPH_06278: sec-independent protein translocase protein TatA [K03116]
- BUPH_06277: sec-independent protein translocase protein TatB [K03117]
- BUPH_06276: sec-independent protein translocase protein TatC [K03118]
- BUPH_03111: signal peptidase protein I [K03100; EC 3.4.21.89]
- BUPH_04518: signal peptidase protein II [K03101; EC 3.4.23.36]
- BUPH_03343: signal peptidase protein II [K03101; EC 3.4.23.36]
